Organism: Trifolium pratense
Source: MapMan bin assignment (PLAZA 5.0)

Kinase (1):
TPR.G12406

Transporter (1):
TPR.G17489

MapMan bin: Secondary metabolism > terpenoids > methylerythritol phosphate (MEP) pathway > 1-deoxy-d-xylulose 5-phosphate import
Identifier: 9.1.2.1
Parent bin: Secondary metabolism > terpenoids > methylerythritol phosphate (MEP) pathway
Child terms with annotated genes: Secondary metabolism > terpenoids > methylerythritol phosphate (MEP) pathway > 1-deoxy-d-xylulose 5-phosphate import > D-xylulose kinase (1); Secondary metabolism > terpenoids > methylerythritol phosphate (MEP) pathway > 1-deoxy-d-xylulose 5-phosphate import > D-xylulose 5-phosphate transporter (1)
